Protoporphyrin-IX biosynthesis in [Eubacterium] cellulosolvens 6

Class: Porphyrin-containing compound metabolism. Proteins placed by automatic annotation (unreviewed entries).

Sub-pathway: 5-aminolevulinate from L-glutamyl-tRNA(Glu)
Step 1 of 2: glutamyl-tRNA reductase (EC 1.2.1.70). Genes: hemA (EubceDRAFT1_2588, I5AWY0)
  (S)-4-amino-5-oxopentanoate + tRNA(Glu) + NADP(+) = L-glutamyl-tRNA(Glu) + NADPH + H(+) [RHEA:12344]
Step 2 of 2: glutamate-1-semialdehyde 2,1-aminomutase (EC 5.4.3.8). Genes: hemL (EubceDRAFT1_2582, I5AWX4)
  (S)-4-amino-5-oxopentanoate = 5-aminolevulinate [RHEA:14265]

Sub-pathway: coproporphyrinogen-III from 5-aminolevulinate
Step 1 of 4: porphobilinogen synthase (EC 4.2.1.24). Genes: EubceDRAFT1_2583 (I5AWX5)
  2 5-aminolevulinate = porphobilinogen + 2 H2O + H(+) [RHEA:24064]
